Organism: Blautia hydrogenotrophica DSM 10507. Proteins placed by automatic annotation (unreviewed entries).

Sub-pathway: 5-aminolevulinate from L-glutamyl-tRNA(Glu)
Step 1 of 2: glutamyl-tRNA reductase (EC 1.2.1.70). Genes: hemA (RUMHYD_00211, C0CH98)
  (S)-4-amino-5-oxopentanoate + tRNA(Glu) + NADP(+) = L-glutamyl-tRNA(Glu) + NADPH + H(+) [RHEA:12344]

Sub-pathway: coproporphyrinogen-III from 5-aminolevulinate
Step 1 of 4: porphobilinogen synthase (EC 4.2.1.24). Genes: RUMHYD_00216 (C0CHA3)
  2 5-aminolevulinate = porphobilinogen + 2 H2O + H(+) [RHEA:24064]

Pathway: protoporphyrin-IX biosynthesis (porphyrin-containing compound metabolism) in Blautia hydrogenotrophica DSM 10507.
